Pathway: Nitrogen metabolism - Lentilactobacillus kefiri
KEGG pathway lkf00910
Organism: Lentilactobacillus kefiri (Prokaryotes > Bacteria > Bacilli > Lentilactobacillus)
Projected from a reference pathway through KEGG orthologs, so not all of it need apply to this organism.
Class: Metabolism > Energy metabolism

[Reactions]
* Carbamoyl phosphate => Carbamate. ATP + Carbamate <=> ADP + Carbamoyl phosphate (R01395, EC 2.7.2.2). Catalysed by carbamate kinase: arcC (DNL43_02970).
* Ammonia => L-Glutamine. ATP + L-Glutamate + Ammonia <=> ADP + Orthophosphate + L-Glutamine (R00253, EC 6.3.1.2). Catalysed by glutamine synthetase: glnA (DNL43_06010), glnA (DNL43_10295).
* L-Glutamate <=> Ammonia. L-Glutamate + NADP+ + H2O <=> 2-Oxoglutarate + Ammonia + NADPH + H+ (R00248, EC 1.4.1.13, 1.4.1.4). Catalysed by glutamate dehydrogenase (NADP+): DNL43_05995; glutamate synthase (NADPH) large chain: DNL43_05795; glutamate synthase (NADPH) small chain: DNL43_05790.
* L-Glutamine => L-Glutamate. 2 L-Glutamate + NADP+ <=> L-Glutamine + 2-Oxoglutarate + NADPH + H+ (R00114, EC 1.4.1.13). Catalysed by glutamate synthase (NADPH) large chain: DNL43_05795; glutamate synthase (NADPH) small chain: DNL43_05790.
